1-deoxy-D-xylulose 5-phosphate biosynthesis in Shewanella aestuarii

Class: Metabolic intermediate biosynthesis. Proteins placed by automatic annotation (unreviewed entries).

Sub-pathway: 1-deoxy-D-xylulose 5-phosphate from D-glyceraldehyde 3-phosphate and pyruvate
Step 1 of 1: 1-deoxy-D-xylulose-5-phosphate synthase (EC 2.2.1.7). Genes: dxs (HBH39_05505, A0A6G9QIY2)
  D-glyceraldehyde 3-phosphate + pyruvate + H(+) = 1-deoxy-D-xylulose 5-phosphate + CO2 [RHEA:12605]
